TRNA-queuosine biosynthesis in Granulicatella balaenopterae

Class: tRNA modification. Proteins placed by automatic annotation (unreviewed entries).

Member: tRNA-guanosine(34) preQ1 transglycosylase (EC 2.4.2.29). Genes: tgt (SAMN05421767_13115, A0A1H9MW46)
  7-aminomethyl-7-carbaguanine + guanosine(34) in tRNA = 7-aminomethyl-7-carbaguanosine(34) in tRNA + guanine [RHEA:24104]
Member: S-adenosylmethionine:tRNA ribosyltransferase-isomerase (EC 2.4.99.17). Genes: queA (SAMN05421767_12910, A0A1H9MQD2)
  7-aminomethyl-7-carbaguanosine(34) in tRNA + S-adenosyl-L-methionine = epoxyqueuosine(34) in tRNA + adenine + L-methionine + 2 H(+) [RHEA:32155]
Member: epoxyqueuosine reductase (EC 1.17.99.6). Genes: queH (SAMN05421767_1375, A0A1H9NAT2)
  epoxyqueuosine(34) in tRNA + AH2 = queuosine(34) in tRNA + A + H2O [RHEA:32159]
